Glycolysis in Actinotalea JY-7876

Genome GCF_014042015.1 (Actinomycetota); 11 of 18 orthologous groups present.

- Pgi, Glucose-6-phosphate isomerase (COG0166; EC 5.3.1.9): H2O74_RS04795 (WP_182113368.1, 564 aa)
- PfkA, 6-phosphofructokinase, ATP- or PPi-dependent (COG0205; EC 2.7.1.11;EC 2.7.1.90): H2O74_RS07485 (WP_182113802.1, 341 aa), H2O74_RS09295 (WP_182111329.1, 406 aa)
- RbsK, 6-phosphofructokinase, ribokinase family (COG0524; EC 2.7.1.11): H2O74_RS02445 (WP_255491737.1, 316 aa), H2O74_RS04400 (WP_182113303.1, 365 aa), H2O74_RS14210 (WP_182112168.1, 367 aa)
- Fba, Fructose bisphosphate aldolase, class II (COG0191; EC 4.1.2.13): H2O74_RS01555 (WP_182112822.1, 340 aa)
- FbaB, Fructose bisphosphate aldolase, class IA (COG1830; EC 4.1.2.13): H2O74_RS07845 (WP_182113866.1, 295 aa)
- TpiA, Triosephosphate isomerase (COG0149; EC 5.3.1.1): H2O74_RS07580 (WP_182113819.1, 266 aa)
- GapA, Glyceraldehyde-3-phosphate dehydrogenase (COG0057; EC 1.2.1.12): H2O74_RS07570 (WP_182113817.1, 335 aa)
- Pgk, 3-phosphoglycerate kinase (COG0126; EC 2.7.2.3): H2O74_RS07575 (WP_182113818.1, 401 aa)
- GpmA, Phosphoglycerate mutase, BPG-dependent (COG0588; EC 5.4.2.11): H2O74_RS02870 (WP_182113041.1, 246 aa)
- Eno, Enolase (COG0148; EC 4.2.1.11): H2O74_RS04200 (WP_182113269.1, 425 aa)
- PykF, Pyruvate kinase (COG0469; EC 2.7.1.40): H2O74_RS07335 (WP_182113778.1, 475 aa)
Not found in this genome: Glk (COG0837), Hxk (COG5026), OxdD (COG2140), Pfk2 (COG4809), Fba1 (COG3588), GpmI (COG0696), ApgM (COG3635)
